One subsystem of Pseudomonas_chlororaphis_subsp__chlororaphis_GP72_SEED_model (auz107/DS_Lab), a genome-scale metabolic model of Pseudomonas chlororaphis: 3 reactions and 3 genes.
The model file names no subsystems; reactions are grouped by the subsystem or pathway that their identifiers have in BiGG, VMH, KEGG or MetaCyc, so a group may be only a fragment of its pathway.

reaction | equation | compartment | EC | gene rule | PMID
L-Glutamate racemase | L-Glutamate <=> D-Glutamate | cytosol_0 | 5.1.1.3 | kb|g.24349.CDS.3406 | -
UDP-N-acetylmuramoyl-L-alanine:D-glutamate ligase(ADP-forming) | UDP-N-acetylmuramoyl-L-alanine + D-Glutamate + ATP => H+ + Phosphate + UDP-N-acetylmuramoyl-L-alanyl-D-glutamate + ADP | cytosol_0 | 6.3.2.9 | kb|g.24349.CDS.3407 | -
UDP-N-acetylmuramate:L-alanine ligase (ADP-forming) | UDP-MurNAc + ATP + L-Alanine => UDP-N-acetylmuramoyl-L-alanine + H+ + Phosphate + ADP | cytosol_0 | 6.3.2.8 | kb|g.24349.CDS.3105 | -

Subsystem: D-Glutamine and D-glutamate metabolism